Organism: Geodermatophilus aquaeductus. Proteins placed by automatic annotation (unreviewed entries).

Sub-pathway: isopentenyl diphosphate from 1-deoxy-D-xylulose 5-phosphate
Step 1 of 6: 1-deoxy-D-xylulose-5-phosphate reductoisomerase (EC 1.1.1.267). Genes: dxr (SAMN06273567_10526, A0A521EED6)
  2-C-methyl-D-erythritol 4-phosphate + NADP(+) = 1-deoxy-D-xylulose 5-phosphate + NADPH + H(+) [RHEA:13717]
Step 2 of 6: 2-C-methyl-D-erythritol 4-phosphate cytidylyltransferase (EC 2.7.7.60). Genes: ispD (SAMN06273567_102693, A0A521CV34)
  2-C-methyl-D-erythritol 4-phosphate + CTP + H(+) = 4-CDP-2-C-methyl-D-erythritol + diphosphate [RHEA:13429]
Step 3 of 6: 4-(cytidine 5'-diphospho)-2-C-methyl-D-erythritol kinase (EC 2.7.1.148). Genes: ispE (SAMN06273567_102551, A0A521CT25)
  4-CDP-2-C-methyl-D-erythritol + ATP = 4-CDP-2-C-methyl-D-erythritol 2-phosphate + ADP + H(+) [RHEA:18437]
Step 4 of 6: 2-C-methyl-D-erythritol 2,4-cyclodiphosphate synthase (EC 4.6.1.12). Genes: ispF (SAMN06273567_102692, A0A521CV09)
  4-CDP-2-C-methyl-D-erythritol 2-phosphate = 2-C-methyl-D-erythritol 2,4-cyclic diphosphate + CMP [RHEA:23864]
Step 5 of 6: (E)-4-hydroxy-3-methylbut-2-enyl-diphosphate synthase (flavodoxin) (EC 1.17.7.3). Genes: ispG (SAMN06273567_10524, A0A521EEK5)
  (2E)-4-hydroxy-3-methylbut-2-enyl diphosphate + oxidized [flavodoxin] + H2O + 2 H(+) = 2-C-methyl-D-erythritol 2,4-cyclic diphosphate + reduced [flavodoxin] [RHEA:43604]
Step 6 of 6: 4-hydroxy-3-methylbut-2-enyl diphosphate reductase (EC 1.17.7.4). Genes: ispH (SAMN06273567_102404, A0A521CHH3)
  isopentenyl diphosphate + 2 oxidized [2Fe-2S]-[ferredoxin] + H2O = (2E)-4-hydroxy-3-methylbut-2-enyl diphosphate + 2 reduced [2Fe-2S]-[ferredoxin] + 2 H(+) [RHEA:24488]
  dimethylallyl diphosphate + 2 oxidized [2Fe-2S]-[ferredoxin] + H2O = (2E)-4-hydroxy-3-methylbut-2-enyl diphosphate + 2 reduced [2Fe-2S]-[ferredoxin] + 2 H(+) [RHEA:24825]

Pathway: isopentenyl diphosphate biosynthesis via DXP pathway (isoprenoid biosynthesis) in Geodermatophilus aquaeductus.
